Organism: Zea mays
Source: MapMan bin assignment (MapMan store resource 537)

Genes assigned to this bin (16):
- LOC100274028 (uncharacterized LOC100274028)
- LOC100281572 (BEL1-related homeotic protein 30)
- LOC100272976 (uncharacterized LOC100272976)
- LOC100192481 (uncharacterized LOC100192481)
- Zm00001d002249
- LOC100281788 (uncharacterized LOC100281788)
- LOC100382470 (uncharacterized LOC100382470)
- LOC542080 (knotted interacting protein 1)
- LOC100281671 (homeodomain protein JUBEL1)
- LOC100280342 (uncharacterized LOC100280342)
- LOC103625988 (BEL1-like homeodomain protein 7)
- LOC103654617 (BEL1-like homeodomain protein 1)
- LOC100502401 (BLH12)
- LOC100272551 (BLH14)
- LOC100281545 (uncharacterized LOC100281545)
- LOC100273707 (uncharacterized LOC100273707)

MapMan bin: RNA biosynthesis > transcriptional regulation > Homeobox  transcription factor superfamily > transcription factor (BEL)
Identifier: 15.5.3.5
Parent bin: RNA biosynthesis > transcriptional regulation > Homeobox  transcription factor superfamily
